Urate degradation in Paenibacillus sambharensis

Class: Purine metabolism. Proteins placed by automatic annotation (unreviewed entries).

Sub-pathway: (S)-allantoin from urate
Step 1 of 3: factor independent urate hydroxylase (EC 1.7.3.3). Genes: pucL (DNH61_09280, A0A2W1LX53)
  urate + O2 + H2O = 5-hydroxyisourate + H2O2 [RHEA:21368]
Step 3 of 3: 2-oxo-4-hydroxy-4-carboxy-5-ureidoimidazoline decarboxylase (EC 4.1.1.97). Genes: uraD (DNH61_09275, A0A2W1LA47)
  5-hydroxy-2-oxo-4-ureido-2,5-dihydro-1H-imidazole-5-carboxylate + H(+) = (S)-allantoin + CO2 [RHEA:26301]
